Spermidine biosynthesis in Lihuaxuella thermophila

Class: Amine and polyamine biosynthesis. Proteins placed by automatic annotation (unreviewed entries).

Sub-pathway: spermidine from putrescine
Step 1 of 1: spermidine synthase (EC 2.5.1.16). Genes: speE (SAMN05444955_102174, A0A1H8BGL6), speE (SAMN05444955_104216, A0A1H8D1N3)
  S-adenosyl 3-(methylsulfanyl)propylamine + putrescine = S-methyl-5'-thioadenosine + spermidine + H(+) [RHEA:12721]
